D-glucarate degradation in Longispora fulva

Class: Carbohydrate acid metabolism. Proteins placed by automatic annotation (unreviewed entries).

Sub-pathway: 2,5-dioxopentanoate from D-glucarate
Step 2 of 2: 5-dehydro-4-deoxyglucarate dehydratase (EC 4.2.1.41). Genes: IW245_003832 (A0A8J7GSS6)
  5-dehydro-4-deoxy-D-glucarate + H(+) = 2,5-dioxopentanoate + CO2 + H2O [RHEA:24608]
